Porphyrin and chlorophyll metabolism in Faecalimonas umbilicata (metagenomic species pangenome msp_0111)
Subsystem of Gut microbiome atlas model msp_0111, a genome-scale metabolic model of Faecalimonas umbilicata (metagenomic species pangenome msp_0111). It holds 41 reactions.
The model file names no subsystems; reactions are grouped by the subsystem or pathway that their identifiers have in BiGG, VMH, KEGG or MetaCyc, so a group may be only a fragment of its pathway.

1. 5-Aminolevulinate hydro-lyase(adding 5-aminolevulinate and, EC 4.2.1.24
   2 5-Aminolevulinate → 2 H2O + H+ + Porphobilinogen  (cytosol)

2. Porphobilinogen ammonia-lyase (polymerizing), EC 2.5.1.61, 4.3.1.8
   H2O + 4 Porphobilinogen → 4 NH3 + Hydroxymethylbilane  (cytosol)

3. Hydroxymethylbilane hydro-lyase(cyclizing), EC 4.2.1.75
   Hydroxymethylbilane ⇌ H2O + UroporphyrinogenIII  (cytosol)

4. S-Adenosyl-L-methionine:uroporphyrin-III C-methyltransferase, EC 2.1.1.107
   2 S-Adenosyl-L-methionine + UroporphyrinogenIII ⇌ 2 S-Adenosyl-homocysteine + 2 H+ + Precorrin 2  (cytosol)

5. S-Adenosyl-L-methionine:precorrin-4 C20-methyltransferase, EC 2.1.1.130
   S-Adenosyl-L-methionine + H+ + Precorrin 2 ⇌ S-Adenosyl-homocysteine + Precorrin 3A  (cytosol)

6. S-Adenosyl-L-methionine:1-precorrin-6Y C5,15-methyltransferase, EC 2.1.1.132
   2 S-Adenosyl-L-methionine + Precorrin 6B ⇌ CO2 + 2 S-Adenosyl-homocysteine + 2 H+ + Precorrin 8  (cytosol)

7. S-Adenosyl-L-methionine:precorrin-3B C17-methyltransferase, EC 2.1.1.131
   S-Adenosyl-L-methionine + Precorrin 3B ⇌ S-Adenosyl-homocysteine + 2 H+ + Precorrin 4  (cytosol)

8. S-adenosyl-L-methionine:precorrin-4 C11 methyltransferase, EC 2.1.1.133
   S-Adenosyl-L-methionine + Precorrin 4 ⇌ S-Adenosyl-homocysteine + H+ + Precorrin 5  (cytosol)

9. precorrin-3B C17-methyltransferase, EC 2.1.1.131
   S-Adenosyl-L-methionine + Cobalt-precorrin 3 ⇌ S-Adenosyl-homocysteine + H+ + Cobalt-precorrin 4  (cytosol)

10. cobalt-precorrin-4 methyltransferase, EC 2.1.1.133
   S-Adenosyl-L-methionine + Cobalt-precorrin 4 ⇌ S-Adenosyl-homocysteine + Cobalt-precorrin 5  (cytosol)

11. rxn07587, EC 2.1.1.195
   S-Adenosyl-homocysteine + H+ + Cobalt-precorrin 6 → S-Adenosyl-L-methionine + Cobalt-precorrin 5B  (cytosol)

12. coproporphyrinogen-III:S-adenosyl-L-methionine, EC 1.3.99.22
   2 S-Adenosyl-L-methionine + CoproporphyrinogenIII ⇌ 2 CO2 + 2 L-Methionine + ProtoporphyrinogenIX + 2 5'-Deoxyadenosine  (cytosol)

13. S-adenosyl-L-methionine:cobalt-factor-II C20-methyltransferase, EC 2.1.1.151
   S-Adenosyl-L-methionine + Cobalt-precorrin 2 ⇌ S-Adenosyl-homocysteine + Cobalt-factor III  (cytosol)

14. rxn07586, EC 3.7.1.12
   H+ + Acetaldehyde + Cobalt-precorrin 5B → H2O + Cobalt-precorrin 5  (cytosol)

15. Precorrin 8X 11,12-methylmutase, EC 5.4.1.2
   H+ + Precorrin 8 ⇌ Hydrogenobyrinate  (cytosol)

16. rxn06887, EC 6.3.5.9
   2 H2O + 2 ATP + 2 L-Glutamine + Hydrogenobyrinate ⇌ 2 ADP + 2 Phosphate + 2 L-Glutamate + 2 H+ + Hydrogenobyrinate diamide  (cytosol)

17. adenosylcobyric acid synthase (glutamine-hydrolysing), EC 6.3.5.10
   4 H2O + 4 ATP + 4 L-Glutamine + Adenosyl cobyrinate diamide ⇌ 4 ADP + 4 Phosphate + 4 L-Glutamate + 4 H+ + Adenosylcobyric acid  (cytosol)

18. L-Glutamate:tRNA(Glu) ligase (AMP-forming), EC 6.1.1.17, 6.1.1.24
   ATP + L-Glutamate + H+ + tRNA-Glu → PPi + AMP + L-Glutamyl-tRNA-Glu  (cytosol)

19. rxn06979, EC 6.3.1.-
   2 H2O + 2 ATP + 2 L-Glutamine + Cobyrinate ⇌ 2 ADP + 2 Phosphate + 2 L-Glutamate + 2 H+ + Cob(II)yrinate diamide  (cytosol)

20. adenosylcobyric acid:(R)-1-aminopropan-2-yl phosphate ligase, EC 6.3.1.10
   ATP + (R)-1-Aminopropan-2-yl phosphate + Adenosylcobyric acid ⇌ ADP + Phosphate + 2 H+ + Adenosyl cobinamide phosphate  (cytosol)

21. Adenosyl cobinamide kinase, EC 2.7.1.156
   ADP + H+ + Adenosyl cobinamide phosphate → ATP + Adenosyl cobinamide  (cytosol)

22. ATP:cobinamide Cobeta-adenosyltransferase, EC 2.5.1.17
   Triphosphate + Adenosyl cobinamide → ATP + Cobinamide  (cytosol)

23. adenosylcobyric acid:(R)-1-aminopropan-2-ol ligase (ADP-forming), EC 6.3.1.10
   ADP + Phosphate + H+ + Adenosyl cobinamide → ATP + 1-Aminopropan-2-ol + Adenosylcobyric acid  (cytosol)

24. Adenosyl cobinamide phosphate guanyltransferase, EC 2.7.7.62
   GTP + H+ + Adenosyl cobinamide phosphate ⇌ PPi + Adenosylcobinamide-GDP  (cytosol)

25. Adenosylcobalamin 5'-phosphate synthase, EC 2.7.8.26
   alpha-Ribazole + Adenosylcobinamide-GDP ⇌ GMP + Calomide  (cytosol)

26. cob(I)alamin adenosyltransferase, EC 2.5.1.17
   ATP + Cbl ⇌ Calomide + Triphosphate  (cytosol)

27. ATP:cob(I)yrinic acid-a,c-diamide Cobeta-adenosyltransferase, EC 2.5.1.17
   Triphosphate + Adenosyl cobyrinate diamide → ATP + Cob(I)yrinate diamide  (cytosol)

28. rxn04413, EC 2.7.1.156
   GDP + H+ + Adenosyl cobinamide phosphate → GTP + Adenosyl cobinamide  (cytosol)

29. Uroporphyrinogen-III carboxy-lyase, EC 4.1.1.37
   4 H+ + UroporphyrinogenIII ⇌ 4 CO2 + CoproporphyrinogenIII  (cytosol)

30. (S)-4-Amino-5-oxopentanoate 4,5-aminomutase, EC 5.4.3.8
   5-Aminolevulinate ⇌ L-Glutamate1-semialdehyde  (cytosol)

31. S-Adenosyl-L-methionine:uroporphyrin-III C-methyltransferase, EC 4.99.1.4
   2 H+ + Siroheme → Sirohydrochlorin + Fe2+  (cytosol)

32. S-Adenosyl-L-methionine:uroporphyrin-III C-methyltransferase, EC 1.3.1.76, 2.1.1.107
   NADH + H+ + Sirohydrochlorin → NAD + Precorrin 2  (cytosol)

33. Fe(II):oxygen oxidoreductase, EC 1.16.3.1
   O2 + 4 H+ + 4 Fe2+ → 2 H2O + 4 fe3  (cytosol)

34. Nicotinate-nucleotide:dimethylbenzimidazole, EC 2.4.2.21
   Nicotinate ribonucleotide + Dimethylbenzimidazole ⇌ H+ + Niacin + alpha-Ribazole 5'-phosphate  (cytosol)

35. alpha-ribazole 5-phosphate phosphatase, EC 3.1.3.73
   H2O + alpha-Ribazole 5'-phosphate → Phosphate + H+ + alpha-Ribazole  (cytosol)

36. Uroporphyrinogen I carboxy-lyase, EC 4.1.1.37
   4 H+ + UroporphyrinogenI ⇌ 4 CO2 + CoproporphyrinogenI  (cytosol)

37. precorrin-6Y:NADP+ oxidoreductase, EC 1.3.1.54
   NADP + Precorrin 6B ⇌ NADPH + H+ + Precorrin 6A  (cytosol)

38. sirohydrochlorin cobalt-lyase, EC 4.99.1.3
   Cobalt-precorrin 2 → 2 H+ + Co2+ + Sirohydrochlorin  (cytosol)

39. precorrin-6A reductase, EC 1.3.1.54
   NADPH + H+ + Cobalt-precorrin 6 ⇌ NADP + Cobalt-precorrin 6B  (cytosol)

40. precorrin-8X methylmutase, EC 5.4.1.2
   Cobalt-precorrin 8 ⇌ Cobyrinate  (cytosol)

41. L-threonine-O-3-phosphate carboxy-lyase, EC 4.1.1.81
   H+ + L-Threonine phosphate → CO2 + (R)-1-Aminopropan-2-yl phosphate  (cytosol)